# Protein biosynthesis > organelle machinery > plastidial ribosome > large ribosomal subunit proteome > component psRPL18

Organism: Brassica oleracea
Source: MapMan bin assignment (PLAZA 5.0)

Genes assigned to this bin (1):
- BolC8t47325H

Identifier: 17.7.2.1.16
Parent bin: Protein biosynthesis > organelle machinery > plastidial ribosome > large ribosomal subunit proteome
